Pathway: Peroxisome - Rickettsia parkeri
KEGG pathway rpp04146
Organism: Rickettsia parkeri (Prokaryotes > Bacteria > Alphaproteobacteria > Rickettsia)
Projected from a reference pathway through KEGG orthologs, so not all of it need apply to this organism.
Class: Cellular Processes > Transport and catabolism

[Genes]
* MC1_01970: isocitrate dehydrogenase [K00031; EC 1.1.1.42]
* MC1_03815: superoxide dismutase [K04564; EC 1.15.1.1]
